Organism: Histidinibacterium aquaticum. Proteins placed by automatic annotation (unreviewed entries).

Sub-pathway: isopentenyl diphosphate from 1-deoxy-D-xylulose 5-phosphate
Step 1 of 6: 1-deoxy-D-xylulose-5-phosphate reductoisomerase (EC 1.1.1.267). Genes: dxr (F3S47_05540, A0A5J5GKS3)
  2-C-methyl-D-erythritol 4-phosphate + NADP(+) = 1-deoxy-D-xylulose 5-phosphate + NADPH + H(+) [RHEA:13717]
Step 3 of 6: 4-(cytidine 5'-diphospho)-2-C-methyl-D-erythritol kinase (EC 2.7.1.148). Genes: ispE (F3S47_18480, A0A5J5GB91)
  4-CDP-2-C-methyl-D-erythritol + ATP = 4-CDP-2-C-methyl-D-erythritol 2-phosphate + ADP + H(+) [RHEA:18437]
Step 4 of 6: 2-C-methyl-D-erythritol 2,4-cyclodiphosphate synthase (EC 4.6.1.12); 2-C-methyl-D-erythritol 4-phosphate cytidylyltransferase (EC 2.7.7.60). Genes: ispDF (F3S47_07900, A0A5J5GNL9)
  4-CDP-2-C-methyl-D-erythritol 2-phosphate = 2-C-methyl-D-erythritol 2,4-cyclic diphosphate + CMP [RHEA:23864]
  2-C-methyl-D-erythritol 4-phosphate + CTP + H(+) = 4-CDP-2-C-methyl-D-erythritol + diphosphate [RHEA:13429]
Step 5 of 6: (E)-4-hydroxy-3-methylbut-2-enyl-diphosphate synthase (flavodoxin) (EC 1.17.7.3). Genes: ispG (F3S47_06800, A0A5J5GNE2)
  (2E)-4-hydroxy-3-methylbut-2-enyl diphosphate + oxidized [flavodoxin] + H2O + 2 H(+) = 2-C-methyl-D-erythritol 2,4-cyclic diphosphate + reduced [flavodoxin] [RHEA:43604]
Step 6 of 6: 4-hydroxy-3-methylbut-2-enyl diphosphate reductase (EC 1.17.7.4). Genes: ispH (F3S47_14980, A0A5J5GFR9)
  isopentenyl diphosphate + 2 oxidized [2Fe-2S]-[ferredoxin] + H2O = (2E)-4-hydroxy-3-methylbut-2-enyl diphosphate + 2 reduced [2Fe-2S]-[ferredoxin] + 2 H(+) [RHEA:24488]
  dimethylallyl diphosphate + 2 oxidized [2Fe-2S]-[ferredoxin] + H2O = (2E)-4-hydroxy-3-methylbut-2-enyl diphosphate + 2 reduced [2Fe-2S]-[ferredoxin] + 2 H(+) [RHEA:24825]

Pathway: isopentenyl diphosphate biosynthesis via DXP pathway (isoprenoid biosynthesis) in Histidinibacterium aquaticum.
